MapMan bin: Protein homeostasis > proteolysis > metallopeptidase activities > aminopeptidase activities
Species: Oryza alta
Database: MapMan bin assignment (PLAZA 5.0)
Identifier: 19.4.5.6
Parent bin: Protein homeostasis > proteolysis > metallopeptidase activities
Child terms with annotated genes: Protein homeostasis > proteolysis > metallopeptidase activities > aminopeptidase activities > M24-class methionyl aminopeptidase (MAP1) (10); Protein homeostasis > proteolysis > metallopeptidase activities > aminopeptidase activities > M24-class methionyl aminopeptidase (MAP2) (3); Protein homeostasis > proteolysis > metallopeptidase activities > aminopeptidase activities > M17-class leucyl aminopeptidase (LAP) (4); Protein homeostasis > proteolysis > metallopeptidase activities > aminopeptidase activities > M18-class aspartyl aminopeptidase (DAP) (5); Protein homeostasis > proteolysis > metallopeptidase activities > aminopeptidase activities > M1-class neutral/aromatic-hydroxyl amino acid aminopeptidase (12); Protein homeostasis > proteolysis > metallopeptidase activities > aminopeptidase activities > M20-class IAA-amino acid hydrolase (17)

Protein homeostasis > proteolysis > metallopeptidase activities > aminopeptidase activities > M24-class methionyl aminopeptidase (MAP1) (10):
- GWHGAZTO009322
- GWHGAZTO020930
- GWHGAZTO031365
- GWHGAZTO043459
- GWHGAZTO044102
- GWHGAZTO061641
- GWHGAZTO072537
- GWHGAZTO081054
- GWHGAZTO091020
- GWHGAZTO091615

Protein homeostasis > proteolysis > metallopeptidase activities > aminopeptidase activities > M24-class methionyl aminopeptidase (MAP2) (3):
GWHGAZTO015998, GWHGAZTO049576, GWHGAZTO067799

Protein homeostasis > proteolysis > metallopeptidase activities > aminopeptidase activities > M17-class leucyl aminopeptidase (LAP) (4):
GWHGAZTO014672, GWHGAZTO021232, GWHGAZTO021231, GWHGAZTO072841

Protein homeostasis > proteolysis > metallopeptidase activities > aminopeptidase activities > M18-class aspartyl aminopeptidase (DAP) (5):
- GWHGAZTO007120
- GWHGAZTO007122
- GWHGAZTO014141
- GWHGAZTO059429
- GWHGAZTO066066

Protein homeostasis > proteolysis > metallopeptidase activities > aminopeptidase activities > M1-class neutral/aromatic-hydroxyl amino acid aminopeptidase (12):
GWHGAZTO068902, GWHGAZTO097429, GWHGAZTO077219, GWHGAZTO049792, GWHGAZTO050987, GWHGAZTO050985, GWHGAZTO096366, GWHGAZTO048397, GWHGAZTO097428, GWHGAZTO027342, GWHGAZTO094960, GWHGAZTO017191

Protein homeostasis > proteolysis > metallopeptidase activities > aminopeptidase activities > M20-class IAA-amino acid hydrolase (17):
GWHGAZTO073620, GWHGAZTO003410, GWHGAZTO077373, GWHGAZTO090472, GWHGAZTO080188, GWHGAZTO030535, GWHGAZTO042825, GWHGAZTO042827, GWHGAZTO057005, GWHGAZTO090469, GWHGAZTO042824, GWHGAZTO055769, GWHGAZTO063615, GWHGAZTO004636, GWHGAZTO027499, GWHGAZTO088994, GWHGAZTO090471
